AGORA2 Veillonella dispar ATCC 17748, a genome-scale metabolic model of Veillonella dispar ATCC 17748: subsystems with one or two reactions

- 4-hydroxybenzoate + proton <-> Carbon dioxide + Phenol in the cytosol. 4 hydroxybenzoate carboxy lyase phenol forming, encoded by g.2193.peg.488.
Subsystem: Aminobenzoate degradation

- 4-Aminobutanal + Water + Nicotinamide adenine dinucleotide -> 4-Aminobutanoate + 2 proton + Nicotinamide adenine dinucleotide - reduced in the cytosol. Aminobutyraldehyde Dehydrogenase (EC 1.2.1.-, 1.2.1.19, 1.2.1.3), encoded by g.2193.peg.706.
- L-aspartate + proton -> beta-alanine + Carbon dioxide in the cytosol. Aspartate 1-Decarboxylase (EC 4.1.1.11, 4.1.1.15), encoded by 546273.3.173.peg.
Subsystem: Beta-alanine metabolism

- 2-Carboxy-2,5-dihydro-5-oxofuran-2-acetate + proton -> 5-Oxo-4,5-dihydrofuran-2-acetate + Carbon dioxide in the cytosol. 4-carboxymuconolactone decarboxylase (EC 4.1.1.44), encoded by g.2193.peg.1685.
Subsystem: Benzoate degradation

- 3-Phospho-D-glyceroyl phosphate + D-Glucose 1-phosphate <-> 3-Phospho-D-glycerate + Alpha-D-Glucose 1,6-bisphosphate in the cytosol. 3 phospho D glyceroyl phosphate alpha D glucose 1 phosphate 6 phosphotransferase, encoded by g.2193.peg.859.
- Trehalose <-> Maltose in the cytosol. maltose trehalose isomerase (EC 5.4.99.16), encoded by g.2193.peg.605.
Subsystem: Starch and sucrose metabolism

- dTTP + D-Glucose 1-phosphate + proton -> dTDP-glucose(2-) + Diphosphate in the cytosol. Glucose-1-Phosphate Thymidylyltransferase (EC 2.7.7.24), no gene assigned.
- dTDP-glucose(2-) -> dTDP-4-dehydro-6-deoxy-alpha-D-glucose(2-) + Water in the cytosol. DTDPglucose 4, 6-Dehydratase (EC 4.2.1.46), no gene assigned.
Subsystem: Nucleotide sugar metabolism

- L-Glutamyl-tRNA(Glu) + proton + Nicotinamide adenine dinucleotide phosphate - reduced -> L-Glutamate 1-semialdehyde + Nicotinamide adenine dinucleotide phosphate + tRNA (Glu) in the cytosol. glutamyl-tRNA reductase (EC 1.2.1.70), encoded by g.2193.peg.1074.
- ATP + L-glutamate + tRNA (Glu) -> AMP + L-Glutamyl-tRNA(Glu) + Diphosphate in the cytosol. Glutamyl-tRNA synthetase (EC 6.1.1.17), encoded by g.2193.peg.1500.
Subsystem: tRNA Charging

- Carbon dioxide + Water <-> proton + Bicarbonate in the cytosol. Carboxylic Acid Dissociation (EC 4.2.1.1), encoded by g.2193.peg.158 or g.2193.peg.9.
- Hydrogen peroxide + methanol -> formaldehyde + 2 Water in the cytosol. Peroxidase (Multiple Substrates) (EC 1.11.1.21, 1.11.1.6, 1.11.1.7), encoded by g.2193.peg.1800.
Subsystem: Miscellaneous

- L-cysteate(1-) + proton -> Carbon dioxide + Taurine in the cytosol. 3-Sulfoalanine Carboxy-Lyase (EC 4.1.1.15, 4.1.1.29), encoded by g.2193.peg.1228.
Subsystem: Taurine and hypotaurine metabolism

- proton + Oxaloacetate -> Carbon dioxide + Pyruvate in the cytosol. Oxaloacetate Decarboxylase (EC 1.1.1.38, 1.1.1.40, 4.1.1.-, 4.1.1.3), encoded by g.2193.peg.473 or g.2193.peg.617.
- ATP + D-glycerate -> 3-Phospho-D-glycerate + ADP + proton in the cytosol. ATP:(R)-Glycerate 3-Phosphotransferase Ec:2.7.1.31, encoded by g.2193.peg.646.
Subsystem: Unassigned

- Water + Diphosphate -> proton + 2 hydrogenphosphate in the cytosol. Inorganic Diphosphatase (EC 3.6.1.1), encoded by g.2193.peg.985.
Subsystem: Oxidative phosphorylation

- Nicotinamide adenine dinucleotide + All-trans-Retinol <-> proton + Nicotinamide adenine dinucleotide - reduced + All-trans-Retinal in the cytosol. Retinol Dehydrogenase (All-Trans) (EC 1.1.1.1, 1.1.1.105), encoded by g.2193.peg.1380.
Subsystem: Vitamin A metabolism

- Water + Sedoheptulose 1,7-bisphosphate -> hydrogenphosphate + Sedoheptulose 7-phosphate in the cytosol. Sedoheptulose 1,7-bisphosphate 1-phosphohydrolase, encoded by g.2193.peg.1314 or g.2193.peg.654.
Subsystem: Carbon fixation in photosynthetic organisms

- ATP + Water + Selenide -> AMP + hydrogenphosphate + Selenophosphate in the cytosol. Selenophosphate Synthase (EC 2.7.9.3), encoded by g.2193.peg.200.
Subsystem: Selenoamino acid metabolism

- proton + Nicotinamide adenine dinucleotide phosphate - reduced + Oxidized thioredoxin <-> Nicotinamide adenine dinucleotide phosphate + Reduced thioredoxin in the cytosol. Thioredoxin reductase (EC 1.8.1.9), no gene assigned.
Subsystem: Sulfur metabolism

- Nicotinamide adenine dinucleotide + 5beta-cholestane-3alpha,7alpha,26-triol <-> proton + Nicotinamide adenine dinucleotide - reduced + 3alpha,7alpha-dihydroxy-5beta-cholestan-26-al in the cytosol. Alcohol Dehydrogenase Bile Acid Biosynthesis, encoded by g.2193.peg.1380.
Subsystem: Bile acid synthesis